Protein modification > acetylation > NatB N-terminal acetylase complex
Trochodendron aralioides, MapMan bin assignment (PLAZA 5.0)

Identifier: 18.2.2
Parent bin: Protein modification > acetylation
Child terms with annotated genes: Protein modification > acetylation > NatB N-terminal acetylase complex > catalytic component NAA20 (1); Protein modification > acetylation > NatB N-terminal acetylase complex > auxiliary component NAA25 (1)

Protein modification > acetylation > NatB N-terminal acetylase complex > catalytic component NAA20 (1):
- TAR365G0913

Protein modification > acetylation > NatB N-terminal acetylase complex > auxiliary component NAA25 (1):
- TAR633G2039
